Pathway: Integrated stress response (ISR) signaling pathway - Sphaerochaeta globosa
KEGG pathway sbu04156
Organism: Sphaerochaeta globosa (Prokaryotes > Bacteria > Spirochaetota > Sphaerochaeta)
The steps and any description are KEGG's general ones. This genome's genes are matched to them by orthology.
Class: Cellular Processes > Cell growth and death

Genes:
- SpiBuddy_2898: 60 kDa chaperonin [K04077; EC 5.6.1.7]
